# Glutathione metabolism - Dehalogenimonas sp. WBC-2
KEGG pathway dew00480
Organism: Dehalogenimonas sp. WBC-2 (Prokaryotes > Bacteria > Chloroflexota > Dehalogenimonas)
Projected from a reference pathway through KEGG orthologs, so not all of it need apply to this organism.
Class: Metabolism > Metabolism of other amino acids

## Reactions
* Cys-Gly => Glycine + L-Cysteine. Cys-Gly + H2O <=> L-Cysteine + Glycine (R00899, EC 3.4.11.1). Catalysed by leucyl aminopeptidase: pepA (DGWBC_0986).
* R-S-Cysteinylglycine => S-Substituted L-cysteine + Glycine. R-S-Cysteinylglycine + H2O <=> S-Substituted L-cysteine + Glycine (R04951, EC 3.4.11.1). Catalysed by leucyl aminopeptidase: pepA.
